Pathway: Galactose metabolism - Weissella coleopterorum
KEGG pathway wco00052
Organism: Weissella coleopterorum (Prokaryotes > Bacteria > Bacilli > Weissella)
Genes are placed on KEGG's reference pathway by orthology. The organism may not use every step.
Class: Metabolism > Carbohydrate metabolism

UDP-Galf biosynthesis, UDP-Glc => UDP-Galf (module M01004, complete in this genome):
(1) UDP-glucose <=> UDP-alpha-D-galactose (R00291, EC 5.1.3.2). Catalysed by UDP-glucose 4-epimerase: galE (G7084_07850).
(2) UDP-alpha-D-galactose <=> UDP-alpha-D-galactofuranose (R00505, EC 5.4.99.9). Catalysed by UDP-galactopyranose mutase: glf (G7084_05415), glf (G7084_03285).

Further reactions:
* alpha-D-Galactose => alpha-D-Galactose 1-phosphate. ATP + alpha-D-Galactose <=> ADP + alpha-D-Galactose 1-phosphate (R01092, EC 2.7.1.6). Catalysed by galactokinase: G7084_03720.
* alpha-D-Glucose <=> alpha-D-Glucose 6-phosphate. ATP + alpha-D-Glucose <=> ADP + alpha-D-Glucose 6-phosphate (R01786, EC 2.7.1.2). Catalysed by glucokinase: G7084_07335.
* D-Glucose 1-phosphate <=> UDP-glucose. UTP + D-Glucose 1-phosphate <=> Diphosphate + UDP-glucose (R00289, EC 2.7.7.9). Catalysed by UTP--glucose-1-phosphate uridylyltransferase: galU (G7084_06760).
* D-Glucose 1-phosphate <=> alpha-D-Glucose 6-phosphate (R00959, EC 5.4.2.2). Catalysed by phosphoglucomutase: G7084_04585.

Modules complete in this genome:
* UDP-Galf biosynthesis, UDP-Glc => UDP-Galf (M01004)
